Organism: Metarhizium album ARSEF 1941. Proteins placed by automatic annotation (unreviewed entries).

Sub-pathway: acetyl-CoA from acetate
Step 1 of 2: acetate kinase (EC 2.7.2.1). Genes: MAM_03641 (A0A0B2WYL4)
  acetate + ATP = acetyl phosphate + ADP [RHEA:11352]

Pathway: acetyl-CoA biosynthesis (metabolic intermediate biosynthesis) in Metarhizium album ARSEF 1941.
